# Pantothenate and CoA biosynthesis - Sphingomonas aerolata
KEGG pathway saer00770
Organism: Sphingomonas aerolata (Prokaryotes > Bacteria > Alphaproteobacteria > Sphingomonas)
Genes are placed on KEGG's reference pathway by orthology. The organism may not use every step.
Class: Metabolism > Metabolism of cofactors and vitamins

Coenzyme A biosynthesis, pantothenate => CoA (module M00120, complete in this genome)
1) Pantothenate => D-4'-Phosphopantothenate. ATP + Pantothenate <=> ADP + D-4'-Phosphopantothenate (R03018, EC 2.7.1.33). Catalysed by type III pantothenate kinase: NEF64_06375.
2) D-4'-Phosphopantothenate => (R)-4'-Phosphopantothenoyl-L-cysteine. CTP + D-4'-Phosphopantothenate + L-Cysteine <=> CMP + Diphosphate + (R)-4'-Phosphopantothenoyl-L-cysteine (R04231, EC 6.3.2.5). Catalysed by phosphopantothenoylcysteine decarboxylase / phosphopantothenate---cysteine ligase: coaBC (NEF64_07335).
3) (R)-4'-Phosphopantothenoyl-L-cysteine => Pantetheine 4'-phosphate. (R)-4'-Phosphopantothenoyl-L-cysteine <=> Pantetheine 4'-phosphate + CO2 (R03269, EC 4.1.1.36). Catalysed by phosphopantothenoylcysteine decarboxylase / phosphopantothenate---cysteine ligase: coaBC.
4) Pantetheine 4'-phosphate <=> Dephospho-CoA. ATP + Pantetheine 4'-phosphate <=> Diphosphate + Dephospho-CoA (R03035, EC 2.7.7.3). Catalysed by pantetheine-phosphate adenylyltransferase: coaD (NEF64_15530).
5) Dephospho-CoA => CoA. ATP + Dephospho-CoA <=> ADP + CoA (R00130, EC 2.7.1.24). Catalysed by dephospho-CoA kinase: coaE (NEF64_01360).

Pantothenate biosynthesis, valine/L-aspartate => pantothenate (module M00119, partly present)
1) L-Valine <=> 3-Methyl-2-oxobutanoic acid. L-Valine + 2-Oxoglutarate <=> 3-Methyl-2-oxobutanoic acid + L-Glutamate (R01214, EC 2.6.1.42). Catalysed by branched-chain amino acid aminotransferase: NEF64_11770.
2) 3-Methyl-2-oxobutanoic acid => 2-Dehydropantoate. 5,10-Methylenetetrahydrofolate + 3-Methyl-2-oxobutanoic acid + H2O <=> Tetrahydrofolate + 2-Dehydropantoate (R01226, EC 2.1.2.11). Catalysed by 3-methyl-2-oxobutanoate hydroxymethyltransferase: panB (NEF64_05755).
3) 2-Dehydropantoate <=> (R)-Pantoate. Reaction R02472. No gene is listed for this step.
4) New starting compound: L-Aspartate => beta-Alanine. Reaction R00489. No gene is listed for this step.
5) (R)-Pantoate + beta-Alanine => Pantothenate. ATP + (R)-Pantoate + beta-Alanine <=> AMP + Diphosphate + Pantothenate (R02473, EC 6.3.2.1). Catalysed by pantoate--beta-alanine ligase: panC (NEF64_02350).

Further reactions
* 3-Aminopropanal => beta-Alanine. 3-Aminopropanal + NAD+ + H2O <=> beta-Alanine + NADH + H+ (R00904, EC 1.2.1.3). Catalysed by aldehyde dehydrogenase (NAD+): NEF64_05580.
* Pantetheine 4'-phosphate <=> Dephospho-CoA. Dephospho-CoA + H2O <=> Pantetheine 4'-phosphate + AMP (R03036, EC 3.6.1.9). Catalysed by nucleoside triphosphate diphosphatase: mazG (NEF64_10290).
* CoA + Apo-[acyl-carrier protein] => Acyl-carrier protein + Adenosine 3',5'-bisphosphate. CoA + Apo-[acyl-carrier protein] <=> Adenosine 3',5'-bisphosphate + Acyl-carrier protein (R01625, EC 2.7.8.7). Catalysed by holo-[acyl-carrier protein] synthase: acpS (NEF64_03165).
* Pyruvate => (S)-2-Acetolactate. (S)-2-Acetolactate + CO2 <=> 2 Pyruvate (R00226, EC 2.2.1.6). Catalysed by acetolactate synthase I/II/III large subunit: NEF64_14330, NEF64_14800; acetolactate synthase I/III small subunit: ilvN (NEF64_14335).
* (S)-2-Acetolactate => (R)-2,3-Dihydroxy-3-methylbutanoate. (R)-2,3-Dihydroxy-3-methylbutanoate + NADP+ <=> (S)-2-Acetolactate + NADPH + H+ (R04439, EC 1.1.1.86). Catalysed by ketol-acid reductoisomerase: ilvC (NEF64_14340).
* (R)-2,3-Dihydroxy-3-methylbutanoate => 3-Methyl-2-oxobutanoic acid. (R)-2,3-Dihydroxy-3-methylbutanoate <=> 3-Methyl-2-oxobutanoic acid + H2O (R04441, EC 4.2.1.9). Catalysed by dihydroxy-acid dehydratase: ilvD (NEF64_10020).
* Pantetheine => Pantetheine 4'-phosphate. ATP + Pantetheine <=> ADP + Pantetheine 4'-phosphate (R02971, EC 2.7.1.33). Catalysed by type III pantothenate kinase: NEF64_06375.
* N-((R)-Pantothenoyl)-L-cysteine => (R)-4'-Phosphopantothenoyl-L-cysteine. ATP + N-((R)-Pantothenoyl)-L-cysteine <=> ADP + (R)-4'-Phosphopantothenoyl-L-cysteine (R04391, EC 2.7.1.33). Catalysed by type III pantothenate kinase: NEF64_06375.

Modules complete in this genome
* Valine/isoleucine biosynthesis, pyruvate => valine / 2-oxobutanoate => isoleucine (M00019)
* Coenzyme A biosynthesis, pantothenate => CoA (M00120)
